Pathway: map04900 - Atta colombica
KEGG pathway acoc04900
Organism: Atta colombica (Eukaryotes > Animals > Insects > Hymenoptera)
Genes are placed on KEGG's reference pathway by orthology. The organism may not use every step.
Only part of this genome's gene assignments is listed here.

## Genes
  Sptr (108688491): sepiapterin reductase [K00072; EC 1.1.1.153]
  Dhpr (108689053): dihydropteridine reductase [K00357; EC 1.5.1.34]
  ple (108687694): tyrosine 3-monooxygenase [K00501; EC 1.14.16.2]
  Pi3K92E (108693248): phosphatidylinositol 4,5-bisphosphate 3-kinase catalytic subunit delta isoform [K00922; EC 2.7.1.153]
  108684473: lipase 3-like [K01052; EC 3.1.1.13]
  108688285: lipase 3-like [K01052; EC 3.1.1.13]
  108690590: lipase 3-like [K01052; EC 3.1.1.13]
  108692873: lipase 3-like [K01052; EC 3.1.1.13]
  108693728: lipase 3-like [K01052; EC 3.1.1.13]
  108689062: neuroendocrine convertase 1-like [K01359; EC 3.4.21.93]
  Pu (108693325): GTP cyclohydrolase 1 [K01495; EC 3.5.4.16]
  108684769: aromatic-L-amino-acid decarboxylase-like [K01593; EC 4.1.1.28, 4.1.1.105]
  Ddc (108693619): aromatic-L-amino-acid decarboxylase-like isoform X1 [K01593; EC 4.1.1.28, 4.1.1.105]
  purple (108692817): 6-pyruvoyl tetrahydrobiopterin synthase [K01737; EC 4.2.3.12, 4.1.2.50]
  Pi3K21B (108687967): phosphoinositide-3-kinase regulatory subunit alpha/beta/delta [K02649]
  108686767: glycogen synthase kinase-3 beta isoform X1 [K03083; EC 2.7.11.26]
  Hsp90 (108694439): molecular chaperone HtpG [K04079]
  ETHR (108690708): growth hormone secretagogue receptor [K04284]
  Ggamma1 (108692057): guanine nucleotide-binding protein G(I)/G(S)/G(O) subunit gamma-12 [K04347]
  Dsor1 (108690272): dual specificity mitogen-activated protein kinase kinase dSOR1 [K04368; EC 2.7.12.2]
  rl (108692870): mitogen-activated protein kinase 1 [K04371; EC 2.7.11.24]
  crc (108690565): cyclic AMP-dependent transcription factor ATF-4 [K04374]
  hop (108688934): tyrosine-protein kinase hopscotch-like isoform X1 [K04447; EC 2.7.10.2]
  Jra (108688923): transcription factor AP-1 [K04448]
  Med (108691781): mothers against decapentaplegic homolog 4 [K04501]
  Galphao (108686247): guanine nucleotide-binding protein G(o) subunit alpha [K04534]
  Gbeta13F (108692209): guanine nucleotide-binding protein G(I)/G(S)/G(T) subunit beta-1 [K04536]
  Gbeta5 (108688880): guanine nucleotide-binding protein subunit beta-5 [K04539]
  Ggamma30A (108692336): guanine nucleotide-binding protein G(I)/G(S)/G(O) subunit gamma-13 [K04547]
  Dh44-R1 (108689327): corticotropin releasing hormone receptor 1 [K04578]
  Galphai (108694967): guanine nucleotide-binding protein G(i) subunit alpha [K04630]
  Galphas (108691968): guanine nucleotide-binding protein G(s) subunit alpha [K04632]
  Galphaq (108685265): guanine nucleotide-binding protein G(q) subunit alpha [K04634]
  sax (108688312): activin receptor type-1-like [K04675; EC 2.7.11.30]
  Ca-alpha1D (108684214): voltage-dependent calcium channel L type alpha-1D [K04851]
  Ca-alpha1T (108692010): voltage-dependent calcium channel T type alpha-1G [K04854]
  slo (108692693): potassium large conductance calcium-activated channel subfamily M alpha member 1 [K04936]
  trp (108689153): transient receptor potential protein-like [K04967]
  Trpgamma (108694561): transient receptor potential-gamma protein [K04967]
  108686865: gamma-aminobutyric acid receptor subunit alpha [K05175]
  GluRIB (108687709): glutamate receptor 3 [K05199]
  Nmdar1 (108688855): glutamate receptor ionotropic, NMDA 1 [K05208]
  Nmdar2 (108686531): glutamate receptor ionotropic, NMDA 2B [K05210]
  108687163: glutamate receptor ionotropic, NMDA 3A [K05213]
  108687358: arginine vasopressin [K05242]
  108687948: 1-phosphatidylinositol 4,5-bisphosphate phosphodiesterase-like [K05858; EC 3.1.4.11]
  108689013: 1-phosphatidylinositol 4,5-bisphosphate phosphodiesterase-like isoform X1 [K05858; EC 3.1.4.11]
  Plc21C (108691014): 1-phosphatidylinositol 4,5-bisphosphate phosphodiesterase classes I and II isoform X1 [K05858; EC 3.1.4.11]
  CrebB (108694419): cyclic AMP-responsive element-binding protein 1 [K05870]
  HDAC1 (108688844): histone deacetylase Rpd3 isoform X1 [K06067; EC 3.5.1.98]
  108690238: histone deacetylase Rpd3-like [K06067; EC 3.5.1.98]
  Hsl (108689829): hormone-sensitive lipase [K07188; EC 3.1.1.79]
  Tor (108692782): serine/threonine-protein kinase mTOR [K07203; EC 2.7.11.1]
  108691181: tubulin beta chain-like [K07375]
  Adcy2 (108685575): adenylate cyclase type 2 isoform X1 [K08042; EC 4.6.1.1]
  Ac3 (108691651): adenylate cyclase type 3-like [K08043; EC 4.6.1.1]
  108688493: adenylate cyclase type 6 [K08045; EC 4.6.1.1]
  Adcy8 (108691760): adenylate cyclase type 8-like isoform X1 [K08048; EC 4.6.1.1]
  Ac13E (108692980): adenylate cyclase type 9 [K08049; EC 4.6.1.1]
  kar (108692483): MFS transporter, MCT family, solute carrier family 16 (monocarboxylic acid transporters), member 10 [K08187]
  Hr38 (108689041): nuclear receptor subfamily 4 group A member 2 [K08558]
  108694329: GATA-binding protein 4 [K09183]
  108684816: homeobox protein Nkx-2.1 [K09342]
  Lim3 (108684787): LIM homeobox protein 3/4 [K09374]
  108688504: forkhead box protein L [K09405]
  CycD (108694296): G1/S-specific cyclin-D2 [K10151]
  Stat92E (108688340): signal transducer and activator of transcription 5B [K11224]
  108693720: nuclear receptor coactivator 2 [K11255]
  108694641: estradiol 17-beta-dehydrogenase 8 [K13370; EC 1.1.1.62, 1.1.1.239]
  Duox (108687531): dual oxidase [K13411; EC 1.6.3.1, 1.11.1.-]
  put (108688252): activin receptor type-2A [K13596; EC 2.7.11.30]
  dsb (108686117): scavenger receptor class B member 1 [K13885]
  emp (108688041): scavenger receptor class B member 1 [K13885]
  MED1 (108684442): mediator of RNA polymerase II transcription subunit 1 [K15144]
  MED14 (108685885): mediator of RNA polymerase II transcription subunit 14 [K15156]
  chico (108694672): insulin receptor substrate 1 [K16172]
  bmm (108693081): patatin-like phospholipase domain-containing protein 3 isoform X1 [K16816; EC 3.1.1.3]
  108688500: GATA-binding protein 2 [K17894]
  108692453: transcription factor SOX9 (SOX group E) [K18435]
  Actbeta (108686178): inhibin beta B chain [K22687]
  Smox (108692786): mothers against decapentaplegic homolog 3 [K23605]
